L-arginine biosynthesis in Liquorilactobacillus uvarum DSM 19971

Class: Amino-acid biosynthesis. Proteins placed by automatic annotation (unreviewed entries).

Sub-pathway: N(2)-acetyl-L-ornithine from L-glutamate
Step 1 of 4: amino-acid N-acetyltransferase (EC 2.3.1.1); glutamate N-acetyltransferase (EC 2.3.1.35). Genes: argJ (FD20_GL000452, A0A0R1PYT0)
  L-glutamate + acetyl-CoA = N-acetyl-L-glutamate + CoA + H(+) [RHEA:24292]
  N(2)-acetyl-L-ornithine + L-glutamate = N-acetyl-L-glutamate + L-ornithine [RHEA:15349]
Step 2 of 4: acetylglutamate kinase (EC 2.7.2.8). Genes: argB (FD20_GL000451, A0A0R1Q838)
  N-acetyl-L-glutamate + ATP = N-acetyl-L-glutamyl 5-phosphate + ADP [RHEA:14629]
Step 3 of 4: N-acetyl-gamma-glutamyl-phosphate reductase (EC 1.2.1.38). Genes: argC (FD20_GL000453, A0A0R1PXZ4)
  N-acetyl-L-glutamate 5-semialdehyde + phosphate + NADP(+) = N-acetyl-L-glutamyl 5-phosphate + NADPH + H(+) [RHEA:21588]
Step 4 of 4: acetylornithine transaminase (EC 2.6.1.11). Genes: argD (FD20_GL000450, A0A0R1Q558)
  N(2)-acetyl-L-ornithine + 2-oxoglutarate = N-acetyl-L-glutamate 5-semialdehyde + L-glutamate [RHEA:18049]

Sub-pathway: carbamoyl phosphate from bicarbonate
Step 1 of 1: carbamoyl-phosphate synthase (glutamine-hydrolyzing) (EC 6.3.5.5). Genes: carA (FD20_GL000078, A0A0R1Q328)
  hydrogencarbonate + L-glutamine + 2 ATP + H2O = carbamoyl phosphate + L-glutamate + 2 ADP + phosphate + 2 H(+) [RHEA:18633]
  L-glutamine + H2O = L-glutamate + NH4(+) [RHEA:15889]
Step 1 of 1: carbamoyl-phosphate synthase (glutamine-hydrolyzing) (EC 6.3.5.5); carbamoyl-phosphate synthase (ammonia) (EC 6.3.4.16). Genes: carB (FD20_GL000077, A0A0R1Q3Q1)
  hydrogencarbonate + L-glutamine + 2 ATP + H2O = carbamoyl phosphate + L-glutamate + 2 ADP + phosphate + 2 H(+) [RHEA:18633]
  hydrogencarbonate + NH4(+) + 2 ATP = carbamoyl phosphate + 2 ADP + phosphate + 2 H(+) [RHEA:18029]

Sub-pathway: L-arginine from L-ornithine and carbamoyl phosphate
Step 2 of 3: argininosuccinate synthase (EC 6.3.4.5). Genes: argG (FD20_GL002528, A0A0R1Q9P3)
  L-citrulline + L-aspartate + ATP = 2-(N(omega)-L-arginino)succinate + AMP + diphosphate + H(+) [RHEA:10932]
Step 3 of 3: argininosuccinate lyase (EC 4.3.2.1). Genes: argH (FD20_GL002527, A0A0R1PYS7)
  2-(N(omega)-L-arginino)succinate = fumarate + L-arginine [RHEA:24020]

Not placed at a step:
Other members. Genes: argR (FD20_GL001708, A0A0R1Q7W2), argR (FD20_GL001300, A0A0R1QCI5)
